A KEGG organism pathway
Organism: Leptosomus discolor (cuckoo roller) (Eukaryotes > Animals > Birds > other Telluraves)
Derived from the reference map by orthology, which does not show that the pathway is active here.

Reactions:
1D-myo-Inositol 3-phosphate => myo-Inositol. 1D-myo-Inositol 3-phosphate + H2O <=> myo-Inositol + Orthophosphate (R01187, EC 3.1.3.25). Catalysed by myo-inositol-1(or 4)-monophosphatase: IMPA2 (104350938), IMPA1 (104346044).
1-Phosphatidyl-D-myo-inositol => 1,2-Diacyl-sn-glycerol + Inositol 1-phosphate. 1-Phosphatidyl-D-myo-inositol + H2O <=> Inositol 1-phosphate + 1,2-Diacyl-sn-glycerol (R03332, EC 3.1.4.11). Catalysed by phosphatidylinositol phospholipase C, gamma-1: PLCG1 (104342512), 104345319; phosphatidylinositol phospholipase C, delta: 104346301, PLCD3 (104345272), PLCD4 (104350449); phosphatidylinositol phospholipase C, beta: PLCB2 (104351797), PLCB1 (104352419), PLCB4 (104343118); phosphatidylinositol phospholipase C, gamma-2: PLCG2 (104352535); phosphatidylinositol phospholipase C, epsilon: PLCE1 (104349328); phosphatidylinositol phospholipase C, zeta: PLCZ1 (104351850).
Inositol 1-phosphate => myo-Inositol. Inositol 1-phosphate + H2O <=> myo-Inositol + Orthophosphate (R01185, EC 3.1.3.25). Catalysed by myo-inositol-1(or 4)-monophosphatase: IMPA2, IMPA1.
1,2-Diacyl-sn-glycerol => Phosphatidate. ATP + 1,2-Diacyl-sn-glycerol <=> ADP + Phosphatidate (R02240, EC 2.7.1.107). Catalysed by diacylglycerol kinase (ATP): DGKE (104351160), 104352434, DGKI (104352519), DGKH (104352673), DGKB (104353258), DGKZ (104340292), DGKK (104344305), DGKD (104349511), DGKQ (104344827).
Phosphatidate => CDP-diacylglycerol. CTP + Phosphatidate <=> Diphosphate + CDP-diacylglycerol (R01799, EC 2.7.7.41). Catalysed by phosphatidate cytidylyltransferase: CDS2 (104342726).
1-Phosphatidyl-D-myo-inositol => 1-Phosphatidyl-1D-myo-inositol 4-phosphate. ATP + 1-Phosphatidyl-D-myo-inositol <=> ADP + 1-Phosphatidyl-1D-myo-inositol 4-phosphate (R03361, EC 2.7.1.67). Catalysed by phosphatidylinositol 4-kinase A: PI4KA (104345815); phosphatidylinositol 4-kinase type 2: PI4K2A (104349615).
1-Phosphatidyl-1D-myo-inositol 4-phosphate => 1-Phosphatidyl-D-myo-inositol 4,5-bisphosphate. ATP + 1-Phosphatidyl-1D-myo-inositol 4-phosphate <=> ADP + 1-Phosphatidyl-D-myo-inositol 4,5-bisphosphate (R03469, EC 2.7.1.68). Catalysed by 1-phosphatidylinositol-4-phosphate 5-kinase: PIP5K1C (104348083), PIP5K1B (104348279), PIP5K1A (104354614).
1-Phosphatidyl-D-myo-inositol 4,5-bisphosphate => D-myo-Inositol 1,4,5-trisphosphate + 1,2-Diacyl-sn-glycerol. 1-Phosphatidyl-D-myo-inositol 4,5-bisphosphate + H2O <=> D-myo-Inositol 1,4,5-trisphosphate + 1,2-Diacyl-sn-glycerol (R03435, EC 3.1.4.11). Catalysed by phosphatidylinositol phospholipase C, gamma-1: PLCG1, 104345319; phosphatidylinositol phospholipase C, delta: 104346301, PLCD3, PLCD4; phosphatidylinositol phospholipase C, beta: PLCB2, PLCB1, PLCB4; phosphatidylinositol phospholipase C, gamma-2: PLCG2; phosphatidylinositol phospholipase C, epsilon: PLCE1; phosphatidylinositol phospholipase C, zeta: PLCZ1.
myo-Inositol 4-phosphate => myo-Inositol. myo-Inositol 4-phosphate + H2O <=> myo-Inositol + Orthophosphate (R01186, EC 3.1.3.25). Catalysed by myo-inositol-1(or 4)-monophosphatase: IMPA2, IMPA1.
1D-myo-Inositol 1,3,4-trisphosphate => 1D-myo-Inositol 1,3,4,6-tetrakisphosphate. ATP + 1D-myo-Inositol 1,3,4-trisphosphate <=> ADP + 1D-myo-Inositol 1,3,4,6-tetrakisphosphate (R03429, EC 2.7.1.159). Catalysed by inositol-1,3,4-trisphosphate 5/6-kinase / inositol-tetrakisphosphate 1-kinase: ITPK1 (104345780).
1D-myo-Inositol 1,3,4,6-tetrakisphosphate => 1D-myo-Inositol 1,3,4,5,6-pentakisphosphate. ATP + 1D-myo-Inositol 1,3,4,6-tetrakisphosphate <=> ADP + 1D-myo-Inositol 1,3,4,5,6-pentakisphosphate (R03478, EC 2.7.1.140). Catalysed by inositol-polyphosphate multikinase: IPMK (104349690).
1D-myo-Inositol 1,3,4,5,6-pentakisphosphate => Phytic acid. Phytic acid + ADP <=> 1D-myo-Inositol 1,3,4,5,6-pentakisphosphate + ATP (R05202, EC 2.7.1.158). Catalysed by inositol-pentakisphosphate 2-kinase: IPPK (104342698).
Phytic acid => 1-Diphosinositol pentakisphosphate. ATP + Phytic acid <=> ADP + 1-Diphosinositol pentakisphosphate (R05799, EC 2.7.4.24). Catalysed by inositol-hexakisphosphate/diphosphoinositol-pentakisphosphate 1-kinase: PPIP5K1 (104352838), PPIP5K2 (104354159).
1-Diphosinositol pentakisphosphate => 1D-myo-Inositol 1,5-bis(diphosphate) 2,3,4,6-tetrakisphosphate. ATP + 1-Diphosinositol pentakisphosphate <=> ADP + 1D-myo-Inositol 1,5-bis(diphosphate) 2,3,4,6-tetrakisphosphate (R10548, EC 2.7.4.21). Catalysed by inositol-hexakisphosphate 5-kinase: IP6K3 (104351510), IP6K1 (104344682), IP6K2 (104341233).
Phytic acid => 5-PP-InsP5. ATP + Phytic acid <=> ADP + 5-PP-InsP5 (R09087, EC 2.7.4.21). Catalysed by inositol-hexakisphosphate 5-kinase: IP6K3, IP6K1, IP6K2.
5-PP-InsP5 => 1D-myo-Inositol 1,5-bis(diphosphate) 2,3,4,6-tetrakisphosphate. ATP + 5-PP-InsP5 <=> ADP + 1D-myo-Inositol 1,5-bis(diphosphate) 2,3,4,6-tetrakisphosphate (R08964, EC 2.7.4.24). Catalysed by inositol-hexakisphosphate/diphosphoinositol-pentakisphosphate 1-kinase: PPIP5K1, PPIP5K2.
1D-myo-Inositol 1,3,4-trisphosphate => D-myo-Inositol 1,3-bisphosphate. 1D-myo-Inositol 1,3,4-trisphosphate + H2O <=> D-myo-Inositol 1,3-bisphosphate + Orthophosphate (R10950, EC 3.1.3.66). Catalysed by inositol polyphosphate-4-phosphatase: INPP4A (104354727).
D-myo-Inositol 1,3-bisphosphate => Inositol 1-phosphate. D-myo-Inositol 1,3-bisphosphate + H2O <=> Inositol 1-phosphate + Orthophosphate (R03330, EC 3.1.3.64). Catalysed by myotubularin: MTM1 (104353003).
1D-myo-Inositol 1,3,4,5-tetrakisphosphate => 1D-myo-Inositol 1,3,4,5,6-pentakisphosphate. ATP + 1D-myo-Inositol 1,3,4,5-tetrakisphosphate <=> ADP + 1D-myo-Inositol 1,3,4,5,6-pentakisphosphate (R10953, EC 2.7.1.151). Catalysed by inositol-polyphosphate multikinase: IPMK.
D-myo-Inositol 1,4,5-trisphosphate => 1D-myo-Inositol 1,4,5,6-tetrakisphosphate. ATP + D-myo-Inositol 1,4,5-trisphosphate <=> ADP + 1D-myo-Inositol 1,4,5,6-tetrakisphosphate (R05800, EC 2.7.1.151). Catalysed by inositol-polyphosphate multikinase: IPMK.
1D-myo-Inositol 1,4,5,6-tetrakisphosphate => 1D-myo-Inositol 1,3,4,5,6-pentakisphosphate. ATP + 1D-myo-Inositol 1,4,5,6-tetrakisphosphate <=> ADP + 1D-myo-Inositol 1,3,4,5,6-pentakisphosphate (R05801, EC 2.7.1.151). Catalysed by inositol-polyphosphate multikinase: IPMK.
1-Phosphatidyl-D-myo-inositol 4,5-bisphosphate => 1-Phosphatidyl-1D-myo-inositol 4-phosphate. 1-Phosphatidyl-D-myo-inositol 4,5-bisphosphate + H2O <=> 1-Phosphatidyl-1D-myo-inositol 4-phosphate + Orthophosphate (R04404, EC 3.1.3.36). Catalysed by inositol polyphosphate 5-phosphatase INPP5B/F: OCRL (104354325), INPP5B (104355064); inositol polyphosphate 5-phosphatase INPP5E: INPP5E (104347233); synaptojanin: SYNJ1 (104354071), SYNJ2 (104350751).
1-Phosphatidyl-1D-myo-inositol 4-phosphate => 1-Phosphatidyl-1D-myo-inositol 3,4-bisphosphate. ATP + 1-Phosphatidyl-1D-myo-inositol 4-phosphate <=> ADP + 1-Phosphatidyl-1D-myo-inositol 3,4-bisphosphate (R05795, EC 2.7.1.154). Catalysed by phosphatidylinositol-4-phosphate 3-kinase: PIK3C2G (104351852), PIK3C2A (104339958); phosphoinositide-3-kinase regulatory subunit alpha/beta/delta: PIK3R3 (104341169), PIK3R1 (104350040), PIK3R2 (104350597).
1-Phosphatidyl-1D-myo-inositol 3,4-bisphosphate => 1-Phosphatidyl-1D-myo-inositol 3-phosphate. D-myo-Inositol 3,4-bisphosphate + H2O <=> 1D-myo-Inositol 3-phosphate + Orthophosphate (R04372, EC 3.1.3.66). Catalysed by inositol polyphosphate-4-phosphatase: INPP4A.
1-Phosphatidyl-1D-myo-inositol 3-phosphate => 1-Phosphatidyl-D-myo-inositol. 1-Phosphatidyl-1D-myo-inositol 3-phosphate + H2O <=> 1-Phosphatidyl-D-myo-inositol + Orthophosphate (R03363, EC 3.1.3.64, 3.1.3.67). Catalysed by myotubularin: MTM1; phosphatidylinositol-3,4,5-trisphosphate 3-phosphatase and dual-specificity protein phosphatase PTEN: PTEN (104352410).
1-Phosphatidyl-D-myo-inositol => 1-Phosphatidyl-1D-myo-inositol 3-phosphate. ATP + 1-Phosphatidyl-D-myo-inositol <=> ADP + 1-Phosphatidyl-1D-myo-inositol 3-phosphate (R03362, EC 2.7.1.137, 2.7.1.154). Catalysed by phosphatidylinositol 3-kinase: PIK3C3 (104345116); phosphatidylinositol-4-phosphate 3-kinase: PIK3C2G, PIK3C2A; phosphoinositide-3-kinase regulatory subunit alpha/beta/delta: PIK3R3, PIK3R1, PIK3R2.
1-Phosphatidyl-1D-myo-inositol 3,5-bisphosphate => 1-Phosphatidyl-1D-myo-inositol 5-phosphate. 1-Phosphatidyl-1D-myo-inositol 3,5-bisphosphate + H2O <=> 1-Phosphatidyl-1D-myo-inositol 5-phosphate + Orthophosphate (R10928, EC 3.1.3.95). Catalysed by myotubularin: MTM1; myotubularin-related protein 1/2: MTMR1 (104343588), MTMR2 (104348950); myotubularin-related protein 3/4: MTMR3 (104343684), MTMR4 (104341710); myotubularin-related protein 6/7/8: MTMR7 (104351620), MTMR6 (104339801), MTMR8 (104348511); myotubularin-related protein 14: MTMR14 (104347563).
1-Phosphatidyl-1D-myo-inositol 5-phosphate => 1-Phosphatidyl-D-myo-inositol 4,5-bisphosphate. ATP + 1-Phosphatidyl-1D-myo-inositol 5-phosphate <=> ADP + 1-Phosphatidyl-D-myo-inositol 4,5-bisphosphate (R05803, EC 2.7.1.149). Catalysed by 1-phosphatidylinositol-5-phosphate 4-kinase: PIP4K2B (104340884), PIP4K2A (104344202).
1-Phosphatidyl-D-myo-inositol 4,5-bisphosphate => Phosphatidylinositol-3,4,5-trisphosphate. ATP + 1-Phosphatidyl-D-myo-inositol 4,5-bisphosphate <=> ADP + Phosphatidylinositol-3,4,5-trisphosphate (R04545, EC 2.7.1.153). Catalysed by phosphatidylinositol-4,5-bisphosphate 3-kinase catalytic subunit alpha/beta/delta: PIK3CB (104351828), PIK3CA (104352555), PIK3CD (104344139); phosphoinositide-3-kinase regulatory subunit alpha/beta/delta: PIK3R3, PIK3R1, PIK3R2.
Phosphatidylinositol-3,4,5-trisphosphate => 1-Phosphatidyl-D-myo-inositol 4,5-bisphosphate. Phosphatidylinositol-3,4,5-trisphosphate + H2O <=> 1-Phosphatidyl-D-myo-inositol 4,5-bisphosphate + Orthophosphate (R04513, EC 3.1.3.67). Catalysed by phosphatidylinositol-3,4,5-trisphosphate 3-phosphatase and dual-specificity protein phosphatase PTEN: PTEN.
1-Phosphatidyl-D-myo-inositol 4,5-bisphosphate => 1-Phosphatidyl-1D-myo-inositol 5-phosphate. 1-Phosphatidyl-D-myo-inositol 4,5-bisphosphate + H2O <=> 1-Phosphatidyl-1D-myo-inositol 5-phosphate + Orthophosphate (R08981, EC 3.1.3.78). Catalysed by phosphatidylinositol-4,5-bisphosphate 4-phosphatase: PIP4P2 (104341576).
Phosphatidylinositol-3,4,5-trisphosphate => 1-Phosphatidyl-1D-myo-inositol 3,4-bisphosphate. Phosphatidylinositol-3,4,5-trisphosphate + H2O <=> 1-Phosphatidyl-1D-myo-inositol 3,4-bisphosphate + Orthophosphate (R09827, EC 3.1.3.36, 3.1.3.86). Catalysed by inositol polyphosphate 5-phosphatase INPP5B/F: OCRL, INPP5B; phosphatidylinositol-3,4,5-trisphosphate 5-phosphatase 1: INPP5D (104343487); inositol polyphosphate 5-phosphatase INPP5E: INPP5E; synaptojanin: SYNJ1, SYNJ2.
1-Phosphatidyl-1D-myo-inositol 3,4-bisphosphate => 1-Phosphatidyl-1D-myo-inositol 4-phosphate. 1-Phosphatidyl-1D-myo-inositol 3,4-bisphosphate + H2O <=> 1-Phosphatidyl-1D-myo-inositol 4-phosphate + Orthophosphate (R06875, EC 3.1.3.64). Catalysed by myotubularin: MTM1.
1-Phosphatidyl-1D-myo-inositol 4-phosphate => 1,2-Diacyl-sn-glycerol + 1D-myo-Inositol 1,4-bisphosphate. 1-Phosphatidyl-1D-myo-inositol 4-phosphate + H2O <=> 1D-myo-Inositol 1,4-bisphosphate + 1,2-Diacyl-sn-glycerol (R10952, EC 3.1.4.11). Catalysed by phosphatidylinositol phospholipase C, gamma-1: PLCG1, 104345319; phosphatidylinositol phospholipase C, delta: 104346301, PLCD3, PLCD4; phosphatidylinositol phospholipase C, beta: PLCB2, PLCB1, PLCB4; phosphatidylinositol phospholipase C, gamma-2: PLCG2; phosphatidylinositol phospholipase C, epsilon: PLCE1; phosphatidylinositol phospholipase C, zeta: PLCZ1.
1-Phosphatidyl-1D-myo-inositol 4-phosphate => 1-Phosphatidyl-D-myo-inositol. 1-Phosphatidyl-1D-myo-inositol 4-phosphate + H2O <=> 1-Phosphatidyl-D-myo-inositol + Orthophosphate (R11680, EC 3.1.3.-). Catalysed by phosphatidylinositol 4-phosphatase: SACM1L (104340284); phosphatidylinositol 4-phosphatase: INPP5F (104343291).

Other genes on the map:
BPNT2 (104344711): inositol monophosphatase 3 [K15759; EC 3.1.3.7]
ITPR1 (104349675): LOW QUALITY PROTEIN: inositol 1,4,5-trisphosphate receptor type 1-like [K04958]
ITPR3 (104349817): inositol 1,4,5-trisphosphate receptor type 3 [K04960]
PRKCA (104346869): protein kinase C alpha type [K02677; EC 2.7.11.13]
CALM1 (104350849): LOW QUALITY PROTEIN: calmodulin-A-like [K02183]
CALM2 (104347808): calmodulin-A [K02183]
104343512: calmodulin, striated muscle [K02183]
CALML4 (104349915): calmodulin-like protein 4 [K02183]

The pathway described above: Phosphatidylinositol signaling system - Leptosomus discolor (cuckoo roller)
KEGG pathway ldi04070
Class: Environmental Information Processing > Signal transduction
